C3AR1: predicted functional interactions
Reactome functional interaction network. Organism: Homo sapiens.

C3AR1 has a predicted functional interaction (classifier score) with BTK (0.90), CCR1 (0.92), CCR5 (0.89), CD14 (0.89), CD163 (0.94), CD180 (0.91), CD300A (0.90), CD300C (0.90), CD33 (0.92), CD53 (0.88), CMKLR1 (0.93), DOK2 (0.89), FCER1G (0.89), FCGR1A (0.90), FCGR3A (0.89), FPR1 (0.91), FPR3 (0.96), GPR34 (0.94), GPR65 (0.93), GPR84 (0.90), HCK (0.90), IL12RB1 (0.89), ITGB2 (0.89), LILRB2 (0.88), LPAR1 (0.92), NLRC4 (0.88), P2RY13 (0.95), PLEK (0.91), PTPRC (0.90), RGS18 (0.91), SIGLEC1 (0.89), SLA (0.89), TLR7 (0.89), TLR8 (0.96), TMIGD3 (0.90), TNFSF8 (0.90).